Pathway: Carbon fixation pathways in prokaryotes - Brakhagea aquatica SH501
KEGG pathway baqt00720
Organism: Brakhagea aquatica SH501
Derived from the reference map by orthology, which does not show that the pathway is active here.
Only part of this genome's gene assignments is listed here.
Class: Metabolism > Energy metabolism

Reactions:
Acetyl-CoA <=> Acetyl phosphate. Acetyl-CoA + Orthophosphate <=> CoA + Acetyl phosphate (R00230, EC 2.3.1.8). Catalysed by putative phosphotransacetylase: pduL (SH501x_004943).
